A KEGG organism pathway
Organism: Desulfomicrobium sp. ZS1 (Prokaryotes > Bacteria > Thermodesulfobacteriota > Desulfomicrobium)
Derived from the reference map by orthology, which does not show that the pathway is active here.

Reactions
2,4-Diamino-6-nitrotoluene <=> 2,4-Diamino-6-hydroxylaminotoluene (R08034, EC 1.12.99.6). Catalysed by hydrogenase large subunit: NLA06_09890; hydrogenase small subunit: NLA06_09895.
2,4-Diamino-6-hydroxylaminotoluene <=> 2,4,6-Triaminotoluene (R08035, EC 1.8.1.22). Catalysed by dissimilatory sulfite reductase alpha subunit: dsrA (NLA06_11465); dissimilatory sulfite reductase beta subunit: dsrB (NLA06_11460).

This pathway is Nitrotoluene degradation - Desulfomicrobium sp. ZS1.
KEGG pathway desu00633
Class: Metabolism > Xenobiotics biodegradation and metabolism
